A KEGG organism pathway
Organism: Serratia nematodiphila (Prokaryotes > Bacteria > Enterobacteria > Serratia)
Genes are placed on KEGG's reference pathway by orthology. The organism may not use every step.

Genes:
rpoB (NLX84_01160): DNA-directed RNA polymerase subunit beta [K03043; EC 2.7.7.6]
rpoC (NLX84_01165): DNA-directed RNA polymerase subunit beta' [K03046; EC 2.7.7.6]
rpoA (NLX84_22975): DNA-directed RNA polymerase subunit alpha [K03040; EC 2.7.7.6]
rpoZ (NLX84_24600): DNA-directed RNA polymerase subunit omega [K03060; EC 2.7.7.6]

The pathway described above: RNA polymerase - Serratia nematodiphila
KEGG pathway snem03020
Class: Genetic Information Processing > Transcription
